Pathway: Carbon fixation in photosynthetic organisms - Staphylococcus carnosus subsp. carnosus
KEGG pathway sca00710
Organism: Staphylococcus carnosus subsp. carnosus (Prokaryotes > Bacteria > Bacilli > Staphylococcus)
Derived from the reference map by orthology, which does not show that the pathway is active here.
Class: Metabolism > Energy metabolism

[Reductive pentose phosphate cycle (Calvin cycle) (module M00165, partly present)]
(1) CO2 + D-Ribulose 1,5-bisphosphate => 3-Phospho-D-glycerate. Reaction R00024. No gene is listed for this step.
(2) 3-Phospho-D-glycerate => 3-Phospho-D-glyceroyl phosphate. ATP + 3-Phospho-D-glycerate <=> ADP + 3-Phospho-D-glyceroyl phosphate (R01512, EC 2.7.2.3). Catalysed by phosphoglycerate kinase: pgk (SCA_0425).
(3) 3-Phospho-D-glyceroyl phosphate => D-Glyceraldehyde 3-phosphate. D-Glyceraldehyde 3-phosphate + Orthophosphate + NAD+ <=> 3-Phospho-D-glyceroyl phosphate + NADH + H+ (R01061, EC 1.2.1.12, 1.2.1.59). Catalysed by glyceraldehyde 3-phosphate dehydrogenase (phosphorylating): gapA (SCA_0424); glyceraldehyde-3-phosphate dehydrogenase (NAD(P)+) (phosphorylating): gapB (SCA_1293). Alternatively: D-Glyceraldehyde 3-phosphate + Orthophosphate + NADP+ <=> 3-Phospho-D-glyceroyl phosphate + NADPH + H+ (R01063, EC 1.2.1.59). Catalysed by glyceraldehyde-3-phosphate dehydrogenase (NAD(P)+) (phosphorylating): gapB.
(4) D-Glyceraldehyde 3-phosphate <=> Glycerone phosphate (R01015, EC 5.3.1.1). Catalysed by triosephosphate isomerase (TIM): tpiA (SCA_0426).
(5) D-Glyceraldehyde 3-phosphate + Glycerone phosphate => D-Fructose 1,6-bisphosphate. D-Fructose 1,6-bisphosphate <=> Glycerone phosphate + D-Glyceraldehyde 3-phosphate (R01068, EC 4.1.2.13). Catalysed by fructose-bisphosphate aldolase, class I: fda (SCA_2144); fructose-bisphosphate aldolase, class II: fbaA (SCA_1628).
(6) D-Fructose 1,6-bisphosphate => D-Fructose 6-phosphate. D-Fructose 1,6-bisphosphate + H2O <=> D-Fructose 6-phosphate + Orthophosphate (R00762, EC 3.1.3.11). Catalysed by fructose-1,6-bisphosphatase II: SCA_2412; fructose-1,6-bisphosphatase III: fbp (SCA_1964).
(7) D-Fructose 6-phosphate + D-Glyceraldehyde 3-phosphate <=> D-Erythrose 4-phosphate + D-Xylulose 5-phosphate (R01067, EC 2.2.1.1). Catalysed by transketolase: tkt (SCA_0983).
(8) D-Erythrose 4-phosphate + Glycerone phosphate => Sedoheptulose 1,7-bisphosphate. Sedoheptulose 1,7-bisphosphate <=> Glycerone phosphate + D-Erythrose 4-phosphate (R01829, EC 4.1.2.13). Catalysed by fructose-bisphosphate aldolase, class I: fda; fructose-bisphosphate aldolase, class II: fbaA.
(9) From the product of step 7: D-Erythrose 4-phosphate + D-Fructose 6-phosphate => Sedoheptulose 7-phosphate + D-Glyceraldehyde 3-phosphate. Sedoheptulose 7-phosphate + D-Glyceraldehyde 3-phosphate <=> D-Erythrose 4-phosphate + D-Fructose 6-phosphate (R08575, EC 2.2.1.2). Catalysed by transaldolase: SCA_1381.
(10) From the product of step 8: Sedoheptulose 1,7-bisphosphate => Sedoheptulose 7-phosphate. Reaction R01845. No gene is listed for this step.
(11) Sedoheptulose 7-phosphate + D-Glyceraldehyde 3-phosphate <=> D-Ribose 5-phosphate + D-Xylulose 5-phosphate (R01641, EC 2.2.1.1). Catalysed by transketolase: tkt.
(12) D-Ribose 5-phosphate <=> D-Ribulose 5-phosphate (R01056, EC 5.3.1.6). Catalysed by ribose 5-phosphate isomerase A: rpi (SCA_1833); ribose 5-phosphate isomerase B: SCA_2413.
(13) From the product of step 11: D-Xylulose 5-phosphate => D-Ribulose 5-phosphate. D-Ribulose 5-phosphate <=> D-Xylulose 5-phosphate (R01529, EC 5.1.3.1). Catalysed by ribulose-phosphate 3-epimerase: rpe (SCA_0842).
(14) D-Ribulose 5-phosphate => D-Ribulose 1,5-bisphosphate. Reaction R01523. No gene is listed for this step.

[Further reactions]
- Oxaloacetate => (S)-Malate. (S)-Malate + NAD+ <=> Oxaloacetate + NADH + H+ (R00342, EC 1.1.1.37). Catalysed by malate dehydrogenase: mdh (SCA_0338).
- Pyruvate => Phosphoenolpyruvate. ATP + Pyruvate + Orthophosphate <=> AMP + Phosphoenolpyruvate + Diphosphate (R00206, EC 2.7.9.1). Catalysed by pyruvate, orthophosphate dikinase: ppdK (SCA_1694).
- Oxaloacetate => Phosphoenolpyruvate. ATP + Oxaloacetate <=> ADP + Phosphoenolpyruvate + CO2 (R00341, EC 4.1.1.49). Catalysed by phosphoenolpyruvate carboxykinase (ATP): pckA (SCA_1390).
